Carbon fixation in photosynthetic organisms in Citrobacter sedlakii
Subsystem of 67826.48 (emmamglass/ProbioticsAndWomensHealth), a genome-scale metabolic model of Citrobacter sedlakii. It holds 3 reactions and 14 genes.
The model file names no subsystems; reactions are grouped by the subsystem or pathway that their identifiers have in BiGG, VMH, KEGG or MetaCyc, so a group may be only a fragment of its pathway.
Identifiers like caf:AL524_00980 are KEGG genes, often of other species, which seem to stand in for this genome's matching genes.

1. 5-phosphoribulose kinase, EC 2.7.1.19
   ATP + D-Ribulose5-phosphate ⇌ D-Ribulose 1,5-bisphosphate + ADP + H+  (cytosol)
   Genes: caf:AL524_00980

2. Transketolase, Putative, EC 2.2.1.1
   D-fructose-6-phosphate + Glyceraldehyde3-phosphate ⇌ D-Xylulose5-phosphate + D-Erythrose4-phosphate  (cytosol)
   Genes: cama:F384_02560 or cro:ROD_24131 or cfar:CI104_08980 or cro:ROD_08001 or cro:ROD_08011 or cfq:C2U38_08590 or ses:SARI_00559 or cbra:A6J81_21370 or apv:Apar_0129 or cro:ROD_05901 or cfar:CI104_17605

3. Sedoheptulose 1,7-Bisphosphate D-Glyceraldehyde-3-Phosphate-Lyase, EC 4.1.2.-, 4.1.2.13
   Glycerone-phosphate + D-Erythrose4-phosphate ⇌ Sedoheptulose 1,7-bisphosphate  (cytosol)
   Genes: cro:ROD_50681 or cro:ROD_22221

Genes: caf:AL524_00980, cama:F384_02560, cro:ROD_24131, cfar:CI104_08980, cro:ROD_08001, cro:ROD_08011, cfq:C2U38_08590, ses:SARI_00559, cbra:A6J81_21370, apv:Apar_0129, cro:ROD_05901, cfar:CI104_17605, cro:ROD_50681, cro:ROD_22221